FAD biosynthesis in Natrialba aegyptia DSM 13077

Class: Cofactor biosynthesis. Proteins placed by automatic annotation (unreviewed entries).

Sub-pathway: FAD from FMN
Step 1 of 1: FAD synthase (EC 2.7.7.2). Genes: ribL (C480_14635, M0AYM7)
  FMN + ATP + H(+) = FAD + diphosphate [RHEA:17237]
